A KEGG organism pathway
Organism: Hahella aquimaris (Prokaryotes > Bacteria > other Gammaproteobacteria > Hahella)
Projected from a reference pathway through KEGG orthologs, so not all of it need apply to this organism.

## Genes
- O5O45_30785: D-alanine--D-alanine ligase [K01921; EC 6.3.2.4]
- O5O45_29315: D-alanine--D-alanine ligase [K01921; EC 6.3.2.4]
- alr (O5O45_17775): alanine racemase [K01775; EC 5.1.1.1]
- murF (O5O45_30755): UDP-N-acetylmuramoyl-tripeptide--D-alanyl-D-alanine ligase [K01929; EC 6.3.2.10]
- mraY (O5O45_30760): phospho-N-acetylmuramoyl-pentapeptide-transferase [K01000; EC 2.7.8.13]
- murG (O5O45_30775): undecaprenyldiphospho-muramoylpentapeptide beta-N-acetylglucosaminyltransferase [K02563; EC 2.4.1.227]

The pathway described above: Vancomycin resistance - Hahella aquimaris
KEGG pathway hahh01502
Class: Human Diseases > Drug resistance: antimicrobial
